L-homoserine biosynthesis

Organism: Kalanchoe laxiflora
Source: KlaxifloraCyc enzyme list, placed on PMN pathways by enzyme name (computationally predicted pathway/genome database)

Steps:
1. L-aspartate + ATP => L-aspartyl-4-phosphate + ADP (EC 2.7.2.4; ASPARTATEKIN-RXN)
   enzyme: aspartate kinase, encoded by Kalax.0073s0048, Kalax.0398s0014, Kalax.0019s0053, Kalax.0017s0215
2. L-aspartyl-4-phosphate + NADPH + H+ <=> L-aspartate 4-semialdehyde + phosphate + NADP+ (EC 1.2.1.11; ASPARTATE-SEMIALDEHYDE-DEHYDROGENASE-RXN)
   enzyme: aspartate-semialdehyde dehydrogenase, encoded by Kalax.0120s0058, Kalax.0048s0069
3. L-aspartate 4-semialdehyde + NAD(P)H + H+ => L-homoserine + NAD(P)+ (EC 1.1.1.3; HOMOSERDEHYDROG-RXN)
   enzyme: homoserine dehydrogenase, encoded by Kalax.0216s0064, Kalax.0398s0014, Kalax.0019s0053

Genes (7): Kalax.0073s0048, Kalax.0398s0014, Kalax.0019s0053, Kalax.0017s0215, Kalax.0120s0058, Kalax.0048s0069, Kalax.0216s0064

Identifier: HOMOSERSYN-PWY
Pathway class: Other Amino Acid Biosynthesis
Part of: superpathway of L-threonine biosynthesis; superpathway of L-isoleucine biosynthesis I; superpathway of L-lysine, L-threonine and L-methionine biosynthesis II
Linked pathways: L-homoserine -> L-methionine biosynthesis I -> L-threonine biosynthesis; L-homoserine -> L-threonine biosynthesis -> L-methionine biosynthesis I; L-aspartate -> L-aspartate biosynthesis
Evidence in the reference record: experimental

Summary (from the reference record of this pathway):
General Background: The amino-acid L-aspartate is central to the synthesis of several other amino-acids (see superpathway of lysine, threonine and methionine biosynthesis II), amongst those are L-threonine and L-methionine. Both of these compounds are synthesized from L-homoserine via O-phospho-L-homoserine. The pathway presented here shows the conversion of L-aspartate into O-phospho-L-homoserine. Although this pathway is composed of three catalytic steps, in bacteria and plant, the first (EC 2.7.2.4) and third (EC 1.1.1.3) of these steps are catalyzed by a multifunctional enzyme [PMID 16216875].
